A KEGG organism pathway
Organism: Cycloclasticus sp. P1 (Prokaryotes > Bacteria > other Gammaproteobacteria > Cycloclasticus)
Genes are placed on KEGG's reference pathway by orthology. The organism may not use every step.

Reactions
L-Glutamate => 2-Oxoglutarate. L-Glutamate + NAD+ + H2O <=> 2-Oxoglutarate + Ammonia + NADH + H+ (R00243, EC 1.4.1.2). Catalysed by glutamate dehydrogenase: Q91_1678.
Taurine => 5-L-Glutamyl-taurine. (5-L-Glutamyl)-peptide + Taurine <=> Peptide + 5-L-Glutamyl-taurine (R01687, EC 2.3.2.2). Catalysed by gamma-glutamyltranspeptidase / glutathione hydrolase: Q91_1802.
L-Alanine <=> Pyruvate. L-Alanine + NAD+ + H2O <=> Pyruvate + Ammonia + NADH + H+ (R00396, EC 1.4.1.1). Catalysed by alanine dehydrogenase: Q91_1158.

This pathway is Taurine and hypotaurine metabolism - Cycloclasticus sp. P1.
KEGG pathway cyq00430
Class: Metabolism > Metabolism of other amino acids
